# D-Amino acid metabolism - Vreelandella sp. SM1641
KEGG pathway vrs00470
Organism: Vreelandella sp. SM1641 (Prokaryotes > Bacteria > other Gammaproteobacteria > Vreelandella)
The steps and any description are KEGG's general ones. This genome's genes are matched to them by orthology.
Class: Metabolism > Metabolism of other amino acids

[Reactions]
* 2,5-Dioxopentanoate => 2-Oxoglutarate. 2,5-Dioxopentanoate + NADP+ + H2O <=> 2-Oxoglutarate + NADPH + H+ (R00264, EC 1.2.1.26). Catalysed by 2,5-dioxopentanoate dehydrogenase: V8F66_04805, V8F66_17820.
* L-Arginine <=> D-Arginine (R00567, EC 5.1.1.10). Catalysed by amino-acid racemase: V8F66_05585.
* L-Alanine <=> D-Alanine (R00401, EC 5.1.1.1). Catalysed by alanine racemase: alr (V8F66_15775).
* D-Alanine => D-Alanyl-D-alanine. ATP + 2 D-Alanine <=> ADP + Orthophosphate + D-Alanyl-D-alanine (R01150, EC 6.3.2.4). Catalysed by D-alanine-D-alanine ligase: V8F66_08460.
* L-Glutamine <=> D-Glutamine (R00579, EC 5.1.1.10). Catalysed by amino-acid racemase: V8F66_05585.
* D-Glutamine => D-Glutamate. D-Glutamine + H2O <=> D-Glutamate + Ammonia (R01579, EC 3.5.1.2). Catalysed by glutaminase: V8F66_12435.
* D-Glutamate => UDP-N-acetylmuramoyl-L-alanyl-D-glutamate. ATP + UDP-N-acetylmuramoyl-L-alanine + D-Glutamate <=> ADP + Orthophosphate + UDP-N-acetylmuramoyl-L-alanyl-D-glutamate (R02783, EC 6.3.2.9). Catalysed by UDP-N-acetylmuramoylalanine--D-glutamate ligase: murD (V8F66_08440).
* L-Glutamate <=> D-Glutamate (R00260, EC 5.1.1.3). Catalysed by glutamate racemase: murI (V8F66_06205).
* L-Serine <=> D-Serine (R00589, EC 5.1.1.10). Catalysed by amino-acid racemase: V8F66_05585.
* L-Ornithine <=> D-Ornithine (R00672, EC 5.1.1.10). Catalysed by amino-acid racemase: V8F66_05585.
* D-Phenylalanine => Phenylpyruvate. D-Phenylalanine + H2O + Quinone <=> Phenylpyruvate + Ammonia + Hydroquinone (R01374, EC 1.4.5.1). Catalysed by D-amino-acid dehydrogenase: V8F66_18865.
* L-Cysteine <=> D-Cysteine (R00903, EC 5.1.1.10). Catalysed by amino-acid racemase: V8F66_05585.
* LL-2,6-Diaminoheptanedioate <=> meso-2,6-Diaminoheptanedioate (R02735, EC 5.1.1.7). Catalysed by diaminopimelate epimerase: dapF (V8F66_20605).
* meso-2,6-Diaminoheptanedioate => L-Lysine. meso-2,6-Diaminoheptanedioate <=> L-Lysine + CO2 (R00451, EC 4.1.1.20). Catalysed by diaminopimelate decarboxylase: lysA (V8F66_20610).
* L-Lysine <=> D-Lysine (R00460, EC 5.1.1.10). Catalysed by amino-acid racemase: V8F66_05585.
